A KEGG organism pathway
Organism: Janthinobacterium agaricidamnosum (Prokaryotes > Bacteria > Betaproteobacteria > Janthinobacterium)
Derived from the reference map by orthology, which does not show that the pathway is active here.

Reaction sequence 1:
1) L-Glutamate => gamma-L-Glutamyl-L-cysteine. ATP + L-Glutamate + L-Cysteine <=> ADP + Orthophosphate + gamma-L-Glutamyl-L-cysteine (R00894, EC 6.3.2.2). Catalysed by glutamate---cysteine ligase: gshA (GJA_4677), gshA (GJA_5182); glutamate---cysteine ligase / carboxylate-amine ligase: ybdK (GJA_702).
2) gamma-L-Glutamyl-L-cysteine => Glutathione. ATP + gamma-L-Glutamyl-L-cysteine + Glycine <=> ADP + Orthophosphate + Glutathione (R00497, EC 6.3.2.3). Catalysed by glutathione synthase: gshB (GJA_4676).

Further reactions:
* 5-Oxoproline => L-Glutamate. ATP + 5-Oxoproline + 2 H2O <=> ADP + Orthophosphate + L-Glutamate (R00251, EC 3.5.2.9). Catalysed by 5-oxoprolinase (ATP-hydrolysing): GJA_2403.
* Glutathione => Glutathione disulfide. Hydrogen peroxide + 2 Glutathione <=> Glutathione disulfide + 2 H2O (R00274, EC 1.11.1.9). Catalysed by glutathione peroxidase: GJA_4546, GJA_5243.
* Glutathione => Cys-Gly + L-Glutamate. Glutathione + H2O <=> Cys-Gly + L-Glutamate (R00494, EC 3.4.19.13). Catalysed by gamma-glutamyltranspeptidase / glutathione hydrolase: ggt (GJA_4021), ggt (GJA_899).
* Cys-Gly => Glycine + L-Cysteine. Cys-Gly + H2O <=> L-Cysteine + Glycine (R00899, EC 3.4.11.1, 3.4.11.2). Catalysed by leucyl aminopeptidase: pepA (GJA_3937); aminopeptidase N: pepN (GJA_989).
* Glutathione + L-Amino acid => (5-L-Glutamyl)-L-amino acid + Cys-Gly. Glutathione + L-Amino acid <=> Cys-Gly + (5-L-Glutamyl)-L-amino acid (R01262, EC 2.3.2.2). Catalysed by gamma-glutamyltranspeptidase / glutathione hydrolase: ggt.
* RX + Glutathione => R-S-Glutathione. RX + Glutathione <=> Halide + R-S-Glutathione (R03522, EC 2.5.1.18). Catalysed by glutathione S-transferase: GJA_300, GJA_3289, GJA_358, GJA_4337, GJA_5028.
* R-S-Glutathione => R-S-Cysteinylglycine + L-Glutamate. R-S-Glutathione + H2O <=> R-S-Cysteinylglycine + L-Glutamate (R03916, EC 2.3.2.2). Catalysed by gamma-glutamyltranspeptidase / glutathione hydrolase: ggt.
* R-S-Cysteinylglycine => S-Substituted L-cysteine + Glycine. R-S-Cysteinylglycine + H2O <=> S-Substituted L-cysteine + Glycine (R04951, EC 3.4.11.1, 3.4.11.2). Catalysed by leucyl aminopeptidase: pepA; aminopeptidase N: pepN.
* Glutathione <=> Cys-Gly + 5-Oxoproline (R11861, EC 4.3.2.7). Catalysed by glutathione-specific gamma-glutamylcyclotransferase: GJA_3385.
* Glutathione => Glutathione disulfide. 2 Glutathione + ROOH <=> Glutathione disulfide + H2O + ROH (R12578, EC 1.11.1.27). Catalysed by glutaredoxin/glutathione-dependent peroxiredoxin: PRXIID (GJA_4469).
* NADP+ => NADPH. Isocitrate + NADP+ <=> 2-Oxoglutarate + CO2 + NADPH + H+ (R00267, EC 1.1.1.42). Catalysed by isocitrate dehydrogenase: GJA_2273, icd (GJA_3952).
* NADP+ => NADPH. beta-D-Glucose 6-phosphate + NADP+ <=> D-Glucono-1,5-lactone 6-phosphate + NADPH + H+ (R02736, EC 1.1.1.363, 1.1.1.49). Catalysed by glucose-6-phosphate 1-dehydrogenase: zwf (GJA_1284).
* Putrescine => Spermidine. S-Adenosylmethioninamine + Putrescine <=> 5'-Methylthioadenosine + Spermidine (R01920, EC 2.5.1.16). Catalysed by spermidine synthase: GJA_3226.
* Cadaverine => Aminopropylcadaverine. S-Adenosylmethioninamine + Cadaverine <=> 5'-Methylthioadenosine + Aminopropylcadaverine (R08359, EC 2.5.1.16). Catalysed by spermidine synthase: GJA_3226.

Name of this pathway: Glutathione metabolism - Janthinobacterium agaricidamnosum
KEGG pathway jag00480
Class: Metabolism > Metabolism of other amino acids

Modules complete in this genome:
* Glutathione biosynthesis, glutamate => glutathione (M00118)
